Organism: Listeria cornellensis FSL F6-0969. Proteins placed by automatic annotation (unreviewed entries).

Sub-pathway: L-homoserine from L-aspartate
Step 1 of 3: aspartate kinase (EC 2.7.2.4). Genes: PCORN_16400 (W7BR50), PCORN_02212 (W7BZ03), PCORN_15441 (W7C0H2)
  L-aspartate + ATP = 4-phospho-L-aspartate + ADP [RHEA:23776]
Step 2 of 3: aspartate-semialdehyde dehydrogenase (EC 1.2.1.11). Genes: asd (PCORN_15446, W7BG00)
  L-aspartate 4-semialdehyde + phosphate + NADP(+) = 4-phospho-L-aspartate + NADPH + H(+) [RHEA:24284]
Step 3 of 3: homoserine dehydrogenase (EC 1.1.1.3). Genes: PCORN_00665 (W7CHP9)
  L-homoserine + NADP(+) = L-aspartate 4-semialdehyde + NADPH + H(+) [RHEA:15761]

Sub-pathway: L-methionine from L-homocysteine (MetE route)
Step 1 of 1: 5-methyltetrahydropteroyltriglutamate--homocysteine S-methyltransferase (EC 2.1.1.14). Genes: metE (PCORN_17013, W7BQN1)
  5-methyltetrahydropteroyltri-L-glutamate + L-homocysteine = tetrahydropteroyltri-L-glutamate + L-methionine [RHEA:21196]

Pathway: L-methionine biosynthesis via de novo pathway (amino-acid biosynthesis) in Listeria cornellensis FSL F6-0969.
